Glycosphingolipid biosynthesis - globo and isoglobo series - Nymphalis io (European peacock)
KEGG pathway niq00603
Organism: Nymphalis io (European peacock) (Eukaryotes > Animals > Insects > Lepidoptera)
Genes are placed on KEGG's reference pathway by orthology. The organism may not use every step.
Only part of this genome's gene assignments is listed here.
Class: Metabolism > Glycan biosynthesis and metabolism

Reactions
- Globoside => Globotriaosylceramide. H2O + Globoside <=> N-Acetyl-D-galactosamine + Globotriaosylceramide (R05963, EC 3.2.1.52). Catalysed by hexosaminidase: Hexo1 (126771268), Hexo2 (126774190), 126775166.
- Forssman antigen => Globoside. H2O + Forssman antigen <=> N-Acetyl-D-galactosamine + Globoside (R05966, EC 3.2.1.49). Catalysed by alpha-N-acetylgalactosaminidase: 126776831.
